# A0A8I5ZKQ2
Organism: Rattus norvegicus (translated from human by orthology)
Identifier: A0A8I5ZKQ2

Regulation collected from pathway and interaction resources:
- A6JNK3 inhibits A0A8I5ZKQ2 [SIGNOR; PMID 26124079]
- Pax6 (Paired box protein Pax-6) induces transcription of A0A8I5ZKQ2 [ExTRI, GEREDB, NTNU.Curated, Pavlidis2021; PMID 18436815, 27818314]
- A6IUK8 regulates transcription of A0A8I5ZKQ2 [HTRIdb; PMID 21245298]
- Ep300 induces transcription of A0A8I5ZKQ2 [NTNU.Curated; PMID 18436815]
- Pou2f1 induces transcription of A0A8I5ZKQ2 [ExTRI, NTNU.Curated, Pavlidis2021; PMID 18436815]
- Sp1 (Transcription factor Sp1) induces transcription of A0A8I5ZKQ2 [RegNetwork, TFactS, TRED, DoRothEA confidence D; PMID 10591537]
- Binding partners, no direction known: A0A8I5ZKQ2 [HINT, HPRD; PMID 12081471, 22021038, 24444054, 36966166]